Organism: Lolium perenne
Source: MapMan bin assignment (PLAZA 5.0)

Subgroup 1 (9):
V3.Lp_chr3_0G12984, V3.Lp_chr4_0G26376, V3.Lp_chr4_0G58, V3.Lp_chr4_0G6874, V3.Lp_chr4_0G6894, V3.Lp_chr4_0G6898, V3.Lp_chr5_0G4130, V3.Lp_chr6_0G6186, V3.Lp_chr7_0.1G878

Subgroup 2 (33):
V3.Lp_chr1_0G15342 V3.Lp_chr1_0G15346 V3.Lp_chr1_0G15352 V3.Lp_chr1_0G15362 V3.Lp_chr1_0G15370 V3.Lp_chr1_0G15378 V3.Lp_chr1_0G3132 V3.Lp_chr2_0G12676 V3.Lp_chr2_0G17006 V3.Lp_chr3_0G15438 V3.Lp_chr3_0G15440 V3.Lp_chr3_0G15446 V3.Lp_chr3_0G15470 V3.Lp_chr3_0G15490 V3.Lp_chr3_0G15498 V3.Lp_chr3_0G15500 V3.Lp_chr3_0G15504 V3.Lp_chr4_0G10912 V3.Lp_chr4_0G11158 V3.Lp_chr4_0G19702 V3.Lp_chr4_0G19732 V3.Lp_chr4_0G22816 V3.Lp_chr4_0G4942 V3.Lp_chr4_0G7320 V3.Lp_chr5_0G12192
V3.Lp_chr6_0G10008 V3.Lp_chr6_0G13128 V3.Lp_chr6_0G17056 V3.Lp_chr6_0G8232 V3.Lp_chr7_0.1G5720 V3.Lp_chr7_0.1G8404 V3.Lp_chr7_0.1G8410 V3.Lp_chr7_0.1G8416

Subgroup 3 (9):
V3.Lp_chr3_0G10786, V3.Lp_chr1_0G9922, V3.Lp_chr5_0G12090, V3.Lp_chr2_0G8080, V3.Lp_chr6_0G5350, V3.Lp_chr6_0G18286, V3.Lp_chr4_0G28834, V3.Lp_chr7_0.1G3332, V3.Lp_chr4_0G5254

Subgroup 4 (6):
V3.Lp_chr1_0G736, V3.Lp_chr2_0G19538, V3.Lp_chr2_0G6308, V3.Lp_chr5_0G7348, V3.Lp_chr5_0G8784, V3.Lp_chr6_0G13342

MapMan bin: Protein modification > phosphorylation > STE protein kinase superfamily
Identifier: 18.4.2
Parent bin: Protein modification > phosphorylation
Child terms with annotated genes: Protein modification > phosphorylation > STE protein kinase superfamily > protein kinase (MAPKK) (9); Protein modification > phosphorylation > STE protein kinase superfamily > protein kinase (MAP3K-MEKK) (33); Protein modification > phosphorylation > STE protein kinase superfamily > protein kinase (MAP4K) (9); Protein modification > phosphorylation > STE protein kinase superfamily > protein kinase (MAP3K-WNK) (6)
